Tryptophan metabolism - Haloquadratum walsbyi C23
KEGG pathway hwc00380
Organism: Haloquadratum walsbyi C23 (Prokaryotes > Archaea > Methanobacteriota > Haloquadratum)
Projected from a reference pathway through KEGG orthologs, so not all of it need apply to this organism.
Class: Metabolism > Amino acid metabolism

Reactions
Indole-3-acetaldehyde => Indole-3-acetate. Indole-3-acetaldehyde + NAD+ + H2O <=> Indole-3-acetate + NADH + H+ (R02678, EC 1.2.1.3). Catalysed by aldehyde dehydrogenase (NAD+): aldH2 (Hqrw_2140).
Acetoacetyl-CoA => Acetyl-CoA. 2 Acetyl-CoA <=> CoA + Acetoacetyl-CoA (R00238, EC 2.3.1.9). Catalysed by acetyl-CoA C-acetyltransferase: acaB1 (Hqrw_1699), acaB2 (Hqrw_2551).
5-Hydroxyindoleacetaldehyde => 5-Hydroxyindoleacetate. 5-Hydroxyindoleacetaldehyde + NAD+ + H2O <=> 5-Hydroxyindoleacetate + H+ + NADH (R04903, EC 1.2.1.3). Catalysed by aldehyde dehydrogenase (NAD+): aldH2.
